Pathway: Purine metabolism - Caprimulgus europaeus (Eurasian nightjar)
KEGG pathway ceur00230
Organism: Caprimulgus europaeus (Eurasian nightjar)
The steps and any description are KEGG's general ones. This genome's genes are matched to them by orthology.
Only part of this genome's gene assignments is listed here.
Class: Metabolism > Nucleotide metabolism

## Adenine ribonucleotide biosynthesis, IMP => ADP,ATP (module M00049, complete in this genome)
Step 1: IMP => N6-(1,2-Dicarboxyethyl)-AMP. GTP + IMP + L-Aspartate <=> GDP + Orthophosphate + N6-(1,2-Dicarboxyethyl)-AMP (R01135, EC 6.3.4.4). Catalysed by adenylosuccinate synthase: ADSS1 (306722103), ADSS2 (306732367).
Step 2: N6-(1,2-Dicarboxyethyl)-AMP => AMP. Reaction R01083.
Step 3: AMP <=> ADP. ATP + AMP <=> 2 ADP (R00127, EC 2.7.4.3). Catalysed by adenylate kinase: AK6 (306731518).
Step 4: ADP <=> ATP. Reaction R00331.

## De novo purine biosynthesis, PRPP + glutamine => IMP (module M00048, partly present)
Step 1: 5-Phospho-alpha-D-ribose 1-diphosphate + L-Glutamine => 5-Phosphoribosylamine. 5-Phosphoribosylamine + Diphosphate + L-Glutamate <=> L-Glutamine + 5-Phospho-alpha-D-ribose 1-diphosphate + H2O (R01072, EC 2.4.2.14). Catalysed by amidophosphoribosyltransferase: PPAT (306718172).
Step 2: 5-Phosphoribosylamine => 5'-Phosphoribosylglycinamide. ATP + 5-Phosphoribosylamine + Glycine <=> ADP + Orthophosphate + 5'-Phosphoribosylglycinamide (R04144, EC 6.3.4.13). Catalysed by phosphoribosylamine--glycine ligase / phosphoribosylglycinamide formyltransferase / phosphoribosylformylglycinamidine cyclo-ligase: GART (306720249), LOC306720280 (306720280).
Step 3: 5'-Phosphoribosylglycinamide => 5'-Phosphoribosyl-N-formylglycinamide. 10-Formyltetrahydrofolate + 5'-Phosphoribosylglycinamide <=> Tetrahydrofolate + 5'-Phosphoribosyl-N-formylglycinamide (R04325, EC 2.1.2.2). Catalysed by phosphoribosylamine--glycine ligase / phosphoribosylglycinamide formyltransferase / phosphoribosylformylglycinamidine cyclo-ligase: GART, LOC306720280.
Step 4: 5'-Phosphoribosyl-N-formylglycinamide => 2-(Formamido)-N1-(5'-phosphoribosyl)acetamidine. Reaction R04463.
Step 5: 2-(Formamido)-N1-(5'-phosphoribosyl)acetamidine => Aminoimidazole ribotide. ATP + 2-(Formamido)-N1-(5'-phosphoribosyl)acetamidine <=> ADP + Orthophosphate + Aminoimidazole ribotide (R04208, EC 6.3.3.1). Catalysed by phosphoribosylamine--glycine ligase / phosphoribosylglycinamide formyltransferase / phosphoribosylformylglycinamidine cyclo-ligase: GART, LOC306720280.
Step 6: Aminoimidazole ribotide => 5-Carboxyamino-1-(5-phospho-D-ribosyl)imidazole. Reaction R07404.
Step 7: 5-Carboxyamino-1-(5-phospho-D-ribosyl)imidazole <=> 1-(5-Phospho-D-ribosyl)-5-amino-4-imidazolecarboxylate. Reaction R07405.
- Alternative to steps 6-7: Aminoimidazole ribotide <=> 1-(5-Phospho-D-ribosyl)-5-amino-4-imidazolecarboxylate. 1-(5-Phospho-D-ribosyl)-5-amino-4-imidazolecarboxylate <=> Aminoimidazole ribotide + CO2 (R04209, EC 4.1.1.21). Catalysed by phosphoribosylaminoimidazole carboxylase / phosphoribosylaminoimidazole-succinocarboxamide synthase: LOC306718173 (306718173).
Step 8: 1-(5-Phospho-D-ribosyl)-5-amino-4-imidazolecarboxylate <=> 1-(5'-Phosphoribosyl)-5-amino-4-(N-succinocarboxamide)-imidazole. ATP + 1-(5-Phospho-D-ribosyl)-5-amino-4-imidazolecarboxylate + L-Aspartate <=> ADP + Orthophosphate + 1-(5'-Phosphoribosyl)-5-amino-4-(N-succinocarboxamide)-imidazole (R04591, EC 6.3.2.6). Catalysed by phosphoribosylaminoimidazole carboxylase / phosphoribosylaminoimidazole-succinocarboxamide synthase: LOC306718173.
Step 9: 1-(5'-Phosphoribosyl)-5-amino-4-(N-succinocarboxamide)-imidazole <=> 1-(5'-Phosphoribosyl)-5-amino-4-imidazolecarboxamide. Reaction R04559.
Step 10: 1-(5'-Phosphoribosyl)-5-amino-4-imidazolecarboxamide => 1-(5'-Phosphoribosyl)-5-formamido-4-imidazolecarboxamide. 10-Formyltetrahydrofolate + 1-(5'-Phosphoribosyl)-5-amino-4-imidazolecarboxamide <=> Tetrahydrofolate + 1-(5'-Phosphoribosyl)-5-formamido-4-imidazolecarboxamide (R04560, EC 2.1.2.3). Catalysed by phosphoribosylaminoimidazolecarboxamide formyltransferase / IMP cyclohydrolase: ATIC (306723142).
Step 11: 1-(5'-Phosphoribosyl)-5-formamido-4-imidazolecarboxamide <=> IMP. IMP + H2O <=> 1-(5'-Phosphoribosyl)-5-formamido-4-imidazolecarboxamide (R01127, EC 3.5.4.10). Catalysed by phosphoribosylaminoimidazolecarboxamide formyltransferase / IMP cyclohydrolase: ATIC.

## Adenine ribonucleotide degradation, AMP => Urate (module M00958, partly present)
Step 1: AMP => IMP. AMP + H2O <=> IMP + Ammonia (R00181, EC 3.5.4.6). Catalysed by AMP deaminase: AMPD3 (306725320).
Step 2: IMP => Inosine. IMP + H2O <=> Inosine + Orthophosphate (R01126, EC 3.1.3.5). Catalysed by 5'-nucleotidase: LOC306716347 (306716347), NT5C2 (306720120), LOC306725529 (306725529), NT5M (306725619), NT5C (306727067), NT5C1A (306728578), LOC306729851 (306729851).
Step 3: From the substrate of step 1: AMP => Adenosine. AMP + H2O <=> Adenosine + Orthophosphate (R00183, EC 3.1.3.5). Catalysed by 5'-nucleotidase: LOC306716347, NT5C2, LOC306725529, NT5M, NT5C, NT5C1A, LOC306729851.
Step 4: Adenosine => Inosine. Reaction R01560.
Step 5: Inosine <=> Hypoxanthine. Reaction R01863.
Step 6: Hypoxanthine => Xanthine. Hypoxanthine + NAD+ + H2O <=> Xanthine + NADH + H+ (R01768, EC 1.17.1.4). Catalysed by xanthine dehydrogenase/oxidase: XDH (306732369). Alternatively: Hypoxanthine + Oxygen + H2O <=> Xanthine + Hydrogen peroxide (R01769, EC 1.17.3.2). Catalysed by xanthine dehydrogenase/oxidase: XDH.
Step 7: Xanthine => Urate. Xanthine + NAD+ + H2O <=> Urate + NADH + H+ (R02103, EC 1.17.1.4). Catalysed by xanthine dehydrogenase/oxidase: XDH. Alternatively: Xanthine + H2O + Oxygen <=> Urate + Hydrogen peroxide (R02107, EC 1.17.3.2). Catalysed by xanthine dehydrogenase/oxidase: XDH.

## Guanine ribonucleotide degradation, GMP => Urate (module M00959, partly present)
Step 1: GMP => Guanosine. GMP + H2O <=> Guanosine + Orthophosphate (R01227, EC 3.1.3.5). Catalysed by 5'-nucleotidase: LOC306716347, NT5C2, LOC306725529, NT5M, NT5C, NT5C1A, LOC306729851.
Step 2: Guanosine <=> Guanine. Reaction R02147.
Step 3: Guanine => Xanthine. Guanine + H2O <=> Xanthine + Ammonia (R01676, EC 3.5.4.3). Catalysed by guanine deaminase: GDA (306731658).
Step 4: Xanthine => Urate. Reaction R02103 (XDH), as in step 7 of module M00958. Alternatively: Reaction R02107 (XDH), as in step 7 of module M00958.

## Further reactions
- Xanthosine 5'-phosphate => GMP. ATP + Xanthosine 5'-phosphate + Ammonia <=> AMP + Diphosphate + GMP (R01230, EC 6.3.5.2). Catalysed by GMP synthase (glutamine-hydrolysing): GMPS (306721090).
- Xanthosine 5'-phosphate => GMP. ATP + Xanthosine 5'-phosphate + L-Glutamine + H2O <=> AMP + Diphosphate + GMP + L-Glutamate (R01231, EC 6.3.5.2). Catalysed by GMP synthase (glutamine-hydrolysing): GMPS.
- D-Ribose 5-phosphate => 5-Phospho-alpha-D-ribose 1-diphosphate. ATP + D-Ribose 5-phosphate <=> AMP + 5-Phospho-alpha-D-ribose 1-diphosphate (R01049, EC 2.7.6.1). Catalysed by ribose-phosphate pyrophosphokinase: PRPS2 (306723649), PRPS1 (306725008).
- 1-(5'-Phosphoribosyl)-5-amino-4-imidazolecarboxamide <=> 5-Amino-4-imidazolecarboxyamide. 1-(5'-Phosphoribosyl)-5-amino-4-imidazolecarboxamide + Diphosphate <=> 5-Amino-4-imidazolecarboxyamide + 5-Phospho-alpha-D-ribose 1-diphosphate (R04378, EC 2.4.2.7). Catalysed by adenine phosphoribosyltransferase: APRT (306724634).
- Hypoxanthine => IMP. IMP + Diphosphate <=> Hypoxanthine + 5-Phospho-alpha-D-ribose 1-diphosphate (R01132, EC 2.4.2.8). Catalysed by hypoxanthine phosphoribosyltransferase: LOC306724524 (306724524), HPRT1 (306725066).
- Deoxyadenosine => dAMP. ATP + Deoxyadenosine <=> ADP + dAMP (R02089, EC 2.7.1.76). Catalysed by deoxycitidine/deoxyadenosine/deoxyguanosine kinase: DCK (306717332), LOC306721477 (306721477).
- dAMP <=> dADP. ATP + dAMP <=> ADP + dADP (R01547, EC 2.7.4.3). Catalysed by adenylate kinase: AK6.
- dAMP <=> Deoxyadenosine. dAMP + H2O <=> Deoxyadenosine + Orthophosphate (R02088, EC 3.1.3.5, 3.1.3.89). Catalysed by 5'-nucleotidase: LOC306716347, NT5C2, LOC306725529, NT5M, NT5C, NT5C1A, LOC306729851; 5'-deoxynucleotidase: HDDC2 (306716201).
- Adenine => 8-Hydroxyadenine. Adenine + NAD+ + H2O <=> 8-Hydroxyadenine + NADH + H+ (R12987, EC 1.17.1.4). Catalysed by xanthine dehydrogenase/oxidase: XDH.
- 8-Hydroxyadenine => 2,8-Dihydroxyadenine. 8-Hydroxyadenine + NAD+ + H2O <=> 2,8-Dihydroxyadenine + NADH + H+ (R12988, EC 1.17.1.4). Catalysed by xanthine dehydrogenase/oxidase: XDH.
- 8-Hydroxyadenine => 2,8-Dihydroxyadenine. 8-Hydroxyadenine + H2O + Oxygen <=> 2,8-Dihydroxyadenine + Hydrogen peroxide (R12990, EC 1.17.3.2). Catalysed by xanthine dehydrogenase/oxidase: XDH.
- Adenine => 8-Hydroxyadenine. Adenine + H2O + Oxygen <=> 8-Hydroxyadenine + Hydrogen peroxide (R12989, EC 1.17.3.2). Catalysed by xanthine dehydrogenase/oxidase: XDH.
- AMP <=> Adenine. AMP + Diphosphate <=> Adenine + 5-Phospho-alpha-D-ribose 1-diphosphate (R00190, EC 2.4.2.7). Catalysed by adenine phosphoribosyltransferase: APRT.
- Adenosine <=> AMP. ATP + Adenosine <=> ADP + AMP (R00185, EC 2.7.1.20). Catalysed by adenosine kinase: ADK (306719567).
- Xanthine => Xanthosine 5'-phosphate. Xanthosine 5'-phosphate + Diphosphate <=> Xanthine + 5-Phospho-alpha-D-ribose 1-diphosphate (R02142, EC 2.4.2.8). Catalysed by hypoxanthine phosphoribosyltransferase: LOC306724524, HPRT1.
- Xanthosine 5'-phosphate => Xanthosine. Xanthosine 5'-phosphate + H2O <=> Xanthosine + Orthophosphate (R02719, EC 3.1.3.5). Catalysed by 5'-nucleotidase: LOC306716347, NT5C2, LOC306725529, NT5M, NT5C, NT5C1A, LOC306729851.
- ADP => AMP. ADP + H2O <=> AMP + Orthophosphate (R00122, EC 3.6.1.5). Catalysed by apyrase: ENTPD1 (306719548), ENTPD3 (306720365), ENTPD8 (306727669), LOC306727789 (306727789), LOC306727980 (306727980).
- ADP => dADP. dADP + Thioredoxin disulfide + H2O <=> Thioredoxin + ADP (R02017, EC 1.17.4.1). Catalysed by ribonucleoside-diphosphate reductase subunit M2: RRM2B (306716975), RRM2 (306728491).
- ATP => ADP. ATP + H2O <=> ADP + Orthophosphate (R00086, EC 3.6.1.5). Catalysed by apyrase: ENTPD1, ENTPD3, ENTPD8, LOC306727789, LOC306727980.
- ATP => AMP. ATP + H2O <=> AMP + Diphosphate (R00087, EC 3.6.1.9). Catalysed by ectonucleotide pyrophosphatase/phosphodiesterase family member 1/3: ENPP1 (306727445), ENPP3 (306727446).
- ATP => 3',5'-Cyclic AMP. ATP <=> 3',5'-Cyclic AMP + Diphosphate (R00089, EC 4.6.1.1). Catalysed by adenylate cyclase 1: ADCY1 (306720995); adenylate cyclase 2: ADCY2 (306717043); adenylate cyclase 3: ADCY3 (306716364); adenylate cyclase 5: ADCY5 (306722849).
- 3',5'-Cyclic AMP => AMP. 3',5'-Cyclic AMP + H2O <=> AMP (R00191, EC 3.1.4.17, 3.1.4.53). Catalysed by cAMP-specific phosphodiesterase 4: PDE4B (306723623), PDE4C (306729587), PDE4D (306731462); dual 3',5'-cyclic-AMP and -GMP phosphodiesterase 11: PDE11A (306722727); calcium/calmodulin-dependent 3',5'-cyclic nucleotide phosphodiesterase: PDE1C (306720555), PDE1A (306722793), PDE1B (306730463); cGMP-dependent 3',5'-cyclic phosphodiesterase: PDE2A (306717325); high affinity cAMP-specific 3',5'-cyclic phosphodiesterase 7: PDE7A (306716897), PDE7B (306729584); high affinity cAMP-specific and IBMX-insensitive 3',5'-cyclic phosphodiesterase 8: PDE8A (306720327), PDE8B (306731510); cAMP and cAMP-inhibited cGMP 3',5'-cyclic phosphodiesterase 10: PDE10A (306732188).
- GMP => IMP. IMP + Ammonia + NADP+ <=> GMP + NADPH + H+ (R01134, EC 1.7.1.7). Catalysed by GMP reductase: GMPR (306716582).
- Guanine => GMP. GMP + Diphosphate <=> Guanine + 5-Phospho-alpha-D-ribose 1-diphosphate (R01229, EC 2.4.2.8). Catalysed by hypoxanthine phosphoribosyltransferase: LOC306724524, HPRT1.
- GDP => GMP. GDP + H2O <=> GMP + Orthophosphate (R00328, EC 3.6.1.5, 3.6.1.6). Catalysed by apyrase: ENTPD1, ENTPD3, ENTPD8, LOC306727789, LOC306727980; ectonucleoside triphosphate diphosphohydrolase 5/6: ENTPD5 (306722311), ENTPD6 (306728892).
- GDP => dGDP. dGDP + Thioredoxin disulfide + H2O <=> GDP + Thioredoxin (R02019, EC 1.17.4.1). Catalysed by ribonucleoside-diphosphate reductase subunit M2: RRM2B, RRM2.
- dGMP <=> Deoxyguanosine. dGMP + H2O <=> Deoxyguanosine + Orthophosphate (R01968, EC 3.1.3.5, 3.1.3.89). Catalysed by 5'-nucleotidase: LOC306716347, NT5C2, LOC306725529, NT5M, NT5C, NT5C1A, LOC306729851; 5'-deoxynucleotidase: HDDC2.
- Deoxyguanosine <=> dGMP. ATP + Deoxyguanosine <=> ADP + dGMP (R01967, EC 2.7.1.113). Catalysed by deoxycitidine/deoxyadenosine/deoxyguanosine kinase: DCK, LOC306721477.
- GTP => GDP. GTP + H2O <=> GDP + Orthophosphate (R00335, EC 3.6.1.5). Catalysed by apyrase: ENTPD1, ENTPD3, ENTPD8, LOC306727789, LOC306727980.
- GTP => GMP. GTP + H2O <=> GMP + Diphosphate (R00426, EC 3.6.1.9). Catalysed by ectonucleotide pyrophosphatase/phosphodiesterase family member 1/3: ENPP1, ENPP3.
- GTP => 3',5'-Cyclic GMP. GTP <=> 3',5'-Cyclic GMP + Diphosphate (R00434, EC 4.6.1.1, 4.6.1.2). Catalysed by adenylate cyclase 1: ADCY1; adenylate cyclase 2: ADCY2; adenylate cyclase 3: ADCY3; adenylate cyclase 5: ADCY5; guanylate cyclase soluble subunit alpha: GUCY1A1 (306718110), GUCY1A2 (306726206); guanylate cyclase soluble subunit beta: GUCY1B1 (306717345), LOC306721672 (306721672); heat-stable enterotoxin receptor: GUCY2C (306719238).
- 3',5'-Cyclic GMP => GMP. 3',5'-Cyclic GMP + H2O <=> GMP (R01234, EC 3.1.4.17, 3.1.4.35). Catalysed by dual 3',5'-cyclic-AMP and -GMP phosphodiesterase 11: PDE11A; calcium/calmodulin-dependent 3',5'-cyclic nucleotide phosphodiesterase: PDE1C, PDE1A, PDE1B; rod cGMP-specific 3',5'-cyclic phosphodiesterase subunit beta: PDE6B (306731831); cone cGMP-specific 3',5'-cyclic phosphodiesterase subunit alpha': PDE6C (306719579); retinal rod rhodopsin-sensitive cGMP 3',5'-cyclic phosphodiesterase subunit delta: PDE6D (306721865); retinal rod rhodopsin-sensitive cGMP 3',5'-cyclic phosphodiesterase subunit gamma: PDE6G (306726903); retinal cone rhodopsin-sensitive cGMP 3',5'-cyclic phosphodiesterase subunit gamma: PDE6H (306718472); high affinity cGMP-specific 3',5'-cyclic phosphodiesterase 9: PDE9A (306729740); cGMP-specific 3',5'-cyclic phosphodiesterase: PDE5A (306717920); cGMP-dependent 3',5'-cyclic phosphodiesterase: PDE2A; cAMP and cAMP-inhibited cGMP 3',5'-cyclic phosphodiesterase 10: PDE10A.
- P1,P3-Bis(5'-adenosyl) triphosphate => ADP. P1,P3-Bis(5'-adenosyl) triphosphate + H2O <=> ADP + AMP (R00187, EC 3.6.1.29). Catalysed by bis(5'-adenosyl)-triphosphatase: FHIT (306724108); ectonucleotide pyrophosphatase/phosphodiesterase family member 4: ENPP4 (306732537).
- ITP => IDP. ITP + H2O <=> IDP + Orthophosphate (R00719, EC 3.6.1.5). Catalysed by apyrase: ENTPD1, ENTPD3, ENTPD8, LOC306727789, LOC306727980.
- IDP => IMP. IDP + H2O <=> IMP + Orthophosphate (R00961, EC 3.6.1.5, 3.6.1.6). Catalysed by apyrase: ENTPD1, ENTPD3, ENTPD8, LOC306727789, LOC306727980; ectonucleoside triphosphate diphosphohydrolase 5/6: ENTPD5, ENTPD6.
- ADP-ribose => D-Ribose 5-phosphate. ADP-ribose + H2O <=> AMP + D-Ribose 5-phosphate (R01054, EC 3.6.1.13, 3.6.1.53). Catalysed by manganese-dependent ADP-ribose/CDP-alcohol diphosphatase: ADPRM (306727020); ADP-ribose diphosphatase / 8-oxo-dGDP phosphatase / ADP-D-ribose pyrophosphorylase: NUDT5 (306718399); ADP-ribose diphosphatase: NUDT9 (306717355).
- alpha-D-Ribose 1-phosphate <=> D-Ribose 5-phosphate (R01057, EC 5.4.2.2). Catalysed by phosphoglucomutase: PGM1 (306723795).

## Modules complete in this genome
- Adenine ribonucleotide biosynthesis, IMP => ADP,ATP (M00049)
- PRPP biosynthesis, ribose-5P => PRPP (M00005)
